Ascorbate and aldarate metabolism - Ectopseudomonas chengduensis
KEGG pathway pche00053
Organism: Ectopseudomonas chengduensis (Prokaryotes > Bacteria > other Gammaproteobacteria > Ectopseudomonas)
The steps and any description are KEGG's general ones. This genome's genes are matched to them by orthology.
Class: Metabolism > Carbohydrate metabolism

## Reactions
* UDP-glucose => UDP-glucuronate. UDP-glucose + H2O + 2 NAD+ <=> UDP-glucuronate + 2 NADH + 2 H+ (R00286, EC 1.1.1.22). Catalysed by UDPglucose 6-dehydrogenase: QYM18_20440.
* D-Glucarate <=> 5-Dehydro-4-deoxy-D-glucarate. D-Glucarate <=> 5-Dehydro-4-deoxy-D-glucarate + H2O (R02752, EC 4.2.1.40). Catalysed by glucarate dehydratase: QYM18_13710, gudD (QYM18_13720).
* 5-Dehydro-4-deoxy-D-glucarate <=> 2,5-Dioxopentanoate. 5-Dehydro-4-deoxy-D-glucarate <=> 2,5-Dioxopentanoate + H2O + CO2 (R02279, EC 4.2.1.41). Catalysed by 5-dehydro-4-deoxyglucarate dehydratase: kdgD (QYM18_13715).
* 2,5-Dioxopentanoate <=> 2-Oxoglutarate. 2,5-Dioxopentanoate + NADP+ + H2O <=> 2-Oxoglutarate + NADPH + H+ (R00264, EC 1.2.1.26). Catalysed by 2,5-dioxopentanoate dehydrogenase: QYM18_08830.
* D-Glucarate <=> 2-Dehydro-3-deoxy-D-glucarate. D-Glucarate <=> 2-Dehydro-3-deoxy-D-glucarate + H2O (R08056, EC 4.2.1.40). Catalysed by glucarate dehydratase: QYM18_13710, gudD.
* D-Galacturonate => D-Galactaro-1,5-lactone. D-Galacturonate + NAD+ <=> D-Galactaro-1,5-lactone + NADH + H+ (R10841, EC 1.1.1.203). Catalysed by uronate dehydrogenase: QYM18_01065.
* D-Galactarate <=> 5-Dehydro-4-deoxy-D-glucarate. D-Galactarate <=> 5-Dehydro-4-deoxy-D-glucarate + H2O (R05608, EC 4.2.1.42). Catalysed by galactarate dehydratase: garD (QYM18_13730); L-talarate/galactarate dehydratase: QYM18_13685.
